CMP-3-deoxy-D-manno-octulosonate biosynthesis in Wenzhouxiangella sediminis

Class: Nucleotide-sugar biosynthesis. Proteins placed by automatic annotation (unreviewed entries).

Sub-pathway: CMP-3-deoxy-D-manno-octulosonate from 3-deoxy-D-manno-octulosonate and CTP
Step 1 of 1: 3-deoxy-manno-octulosonate cytidylyltransferase (EC 2.7.7.38). Genes: kdsB (DZC52_03870, A0A3E1KBS6)
  3-deoxy-alpha-D-manno-oct-2-ulosonate + CTP = CMP-3-deoxy-beta-D-manno-octulosonate + diphosphate [RHEA:23448]
